EMBL GEMs Clostridium taeniosporum 1 k: Carbohydrates and related molecules
Organism: Clostridium taeniosporum 1 k
5 reactions and 3 genes.
The model file names no subsystems; reactions are grouped by the subsystem or pathway that their identifiers have in BiGG, VMH, KEGG or MetaCyc, so a group may be only a fragment of its pathway.

1. Beta glucosidase  cellobiose (BG_CELLB), EC 3.2.1.21, 3.2.1.74
   H2O + Cellobiose => 2 D-Glucose  (extracellular space)
   Genes: WP_069681083.1

2. Beta glucosidase  methyl alpha D glucoside (BG_MADG), EC 3.2.1.21
   H2O + Alpha Methyl D glucoside => D-Glucose + Methanol  (extracellular space)
   Genes: WP_069681083.1

3. Beta glucosidase (BG_MBDG), EC 3.2.1.21
   H2O + Beta Methylglucoside => D-Glucose + Methanol  (extracellular space)
   Genes: WP_069681083.1

4. Maltodextrin glucosidase  dextrin (MLTG6)
   2 H2O + Dextrin => 2 D-Glucose  (cytosol)
   Genes: WP_069678483.1

5. Salicin 6 phosphate glucohydrolase (S6PG), EC 3.2.1.86
   H2O + Salicin 6-phosphate => D-Glucose 6-phosphate + 2 Hydroxymethyl phenol  (cytosol)
   Genes: WP_069679521.1

Genes: WP_069681083.1, WP_069678483.1, WP_069679521.1